EMBL GEMs Acinetobacter schindleri ACE: genome-scale metabolic model of Acinetobacter schindleri ACE
Built automatically with CarveMe from the RefSeq genome (Machado et al. 2018, PMID 30192979).

The model has 1618 reactions, 1162 metabolites and 770 genes. Metabolites by compartment: cytosol 802, periplasm 218, extracellular space 142.
The model file names no subsystems; reactions are grouped by the subsystem or pathway that their identifiers have in BiGG, VMH, KEGG or MetaCyc, so a group may be only a fragment of its pathway.

Subsystems (reactions, genes):
- Transport, Inner Membrane: 157, 61
- Glycerophospholipid metabolism: 145, 14
- Exchange and demand reactions: 143, 0
- Cofactor and Prosthetic Group Biosynthesis: 132, 118
- Cell Envelope Biosynthesis: 122, 41
- Nucleotide Salvage Pathway: 88, 57
- Transport, Outer Membrane Porin: 79, 7
- Alternate Carbon Metabolism: 62, 61
- Transport: 58, 37
- Membrane Lipid Metabolism: 43, 25
- Inorganic Ion Transport and Metabolism: 40, 27
- Transport, extracellular: 36, 27
- Arginine and proline metabolism: 27, 21
- Murein Recycling: 23, 17
- Purine and Pyrimidine Biosynthesis: 23, 21
- Oxidative Phosphorylation: 23, 50
- Tyrosine, Tryptophan, and Phenylalanine Metabolism: 20, 24
- Transport, Outer Membrane: 18, 7
- Valine, leucine, and isoleucine metabolism: 18, 16
- Lysine metabolism: 17, 7
- Lipopolysaccharide Biosynthesis / Recycling: 16, 15
- Glycolysis / Gluconeogenesis: 15, 17
- Methionine Metabolism: 14, 15
- Citric Acid Cycle: 13, 16
- Reactions with no subsystem: 13, 11
- Cysteine Metabolism: 12, 20
- Threonine and Lysine Metabolism: 12, 13
- Pyruvate metabolism: 11, 16
- Histidine metabolism: 11, 10
- Murein Biosynthesis: 11, 8
- PHAs Metabolism: 10, 1
- Folate Metabolism: 10, 8
- Alanine and Aspartate Metabolism: 9, 11
- Glycine and Serine Metabolism: 9, 10
- Anaplerotic Reactions: 8, 10
- Aromatic Compounds Degradation, B Ketoadipate pathway: 7, 10
- Nitrogen metabolism: 7, 6
- Phosphate and sulfur: 7, 1
- Pentose phosphate pathway: 7, 5
- Glutamate metabolism: 6, 7
- Tyrosine metabolism: 5, 4
- Vitamins and Cofactor Biosynthesis: 5, 3
- Carbohydrates and related molecules: 5, 2
- Sulfur metabolism: 5, 5
- 4 hydroxyphenylacetate catabolism: 5, 3
- Lipids: 4, 2
- Methylglyoxal Metabolism: 4, 4
- Aromatic Compound degradation: 4, 1
- Putative Transporters: 4, 2
- Amino acids and related molecules: 4, 2
- NAD Metabolism: 4, 2
- Glycolysis: 3, 1
- Fatty Acid Degradation: 3, 6
- Nucleotides and nucleic acids: 3, 1
- Lysine biosynthesis: 3, 2
- Other Amino Acid Metabolism: 3, 4
- Nucleotides: 3, 3
- Fatty Acid Metabolism: 3, 2
- Fatty acid activation: 3, 1
- Glyoxylate Metabolism: 3, 3
- Glycine, serine, alanine, and threonine metabolism: 3, 2
- TCA cycle: 2, 2
- Glycine, serine and threonine metabolism: 2, 2
- Butanoate metabolism: 2, 3
- Pyrimidine metabolism: 2, 1
- Glycerolipid metabolism: 2, 3
- Riboflavin metabolism: 2, 4
- Galactose metabolism: 2, 0
- Glyoxylate and dicarboxylate metabolism: 2, 3
- Glutathione metabolism: 2, 2
- Channel-type facilitator: 2, 4
- Biomass and maintenance functions: 2, 3
- Amino Acid Metabolism: 2, 3
- Gluconeogenesis: 2, 2
- Respiration: 2, 2
- Benzoate degradation: 1, 2
- Urea cycle and metabolism of amino groups: 1, 1
- Aminosugars metabolism: 1, 0
- Carbohydrate Metabolism: 1, 0
- Transport of unknown mechanism: 1, 0
- IMP Biosynthesis: 1, 2
- Redox Metabolism: 1, 2
- beta-Alanine metabolism: 1, 0
- Alternate Carbon and Nitrogen source, Amines and Polyamines Metabolism: 1, 1
- Purine metabolism: 1, 0
- Valine, leucine and isoleucine degradation: 1, 0
- Energy Metabolism: 1, 0
- Membrane bioenergetics: 1, 0
- Photosynthesis: 1, 0
- Calvin cycle/Pentose phosphate pathway: 1, 1
- Polyprenyl Metabolism: 1, 1
- Propanoate metabolism: 1, 0
- Wood Ljungadhl Pathway: 1, 1
- Other: 1, 0
- Nitrite metabolism: 1, 1
- Central Metabolism: 1, 2
- Folate biosynthesis: 1, 1
- Aromatic Acid Breakdown: 1, 1
- Vitamin B6 metabolism: 1, 1
- Pyridoxine Metabolism: 1, 1
- Cofactor and Prosthetic Group Metabolism: 1, 6
- Thiamine metabolism: 1, 1
- Tryptophan metabolism: 1, 3
- UREA CYCLE: 1, 7

Biomass reaction Biomass reaction: 0.000215957 10-Formyltetrahydrofolate + 0.497466 L-Alanine + 0.000215957 S-Adenosyl-L-methionine + 0.286451 L-Arginine + 0.233442 L-Asparagine + 0.233442 L-Aspartate + 52.4155 ATP + 0.00504062 Calcium + 0.00504062 Chloride + 0.000557809 Coenzyme A + 9.68419e-05 Co2+ + 0.129292 CTP + 0.000686609 Cu2+ + 0.0886878 L-Cysteine + 0.0253397 DATP + 0.0261638 DCTP + 0.0261638 DGTP + 0.0253397 DTTP + 0.000215957 Flavin adenine dinucleotide oxidized + 0.00650293 Fe2+ + 0.00756142 Fe3+ + 0.254849 L-Glutamine + 0.254849 L-Glutamate + 0.59329 Glycine + 0.208303 GTP + 47.0666 H2O + 0.0917461 L-Histidine + 0.281354 L-Isoleucine + 0.189029 Potassium + 0.436303 L-Leucine + 0.332324 L-Lysine + 0.148832 L-Methionine + 0.00840103 Magnesium + 0.000215957 5,10-Methylenetetrahydrofolate + 0.000669178 Mn2+ + 9.68419e-05 Menaquinol 8 + 0.00177318 Nicotinamide adenine dinucleotide + 0.000432883 Nicotinamide adenine dinucleotide phosphate + 0.179414 L-Phenylalanine + 0.214074 L-Proline + 0.000215957 Pyridoxal 5'-phosphate + 0.000215957 Riboflavin + 0.208977 L-Serine + 0.004201 Sulfate + 0.000215957 5,6,7,8-Tetrahydrofolate + 0.000215957 Thiamine diphosphate + 0.245675 L-Threonine + 0.0550478 L-Tryptophan + 0.133541 L-Tyrosine + 0.0968419 Undecaprenyl-diphospho-N-acetylmuramoyl-(N-acetylglucosamine)-L-ala-D-glu-meso-2,6-diaminopimeloyl-D-ala-D-ala + 0.139553 UTP + 0.409798 L-Valine + 0.000330231 Zinc => 52.2462 ADP + 52.2462 H+ + 52.242 Phosphate + 0.749462 Diphosphate